Carbohydrate-active enzymes of one genome, by CAZy family (locus or protein name [GenBank protein]).
Glycoside Hydrolases (GH) in 82 proteins; GlycosylTransferases (GT) in 53 proteins; Polysaccharide Lyases (PL) in 3 proteins; Carbohydrate Esterases (CE) in 4 proteins; Carbohydrate-Binding Modules (CBM) in 13 proteins

GH1
  DualSoilC32_31490 [BFP11070.1]
  DualSoilC32_45670 [BFP38322.1]
  DualSoilC32_19190 (fragment) [BFP09840.1]
GH2
  DualSoilC32_32320 [BFP11153.1]
  DualSoilC32_19200 [BFP09841.1]
  DualSoilC32_00750 [BFP07996.1]
GH3
  DualSoilC32_42180 [BFP12139.1]
  DualSoilC32_11720 [BFP09093.1]
  DualSoilC32_29450 [BFP10866.1]
  DualSoilC32_19210 [BFP09842.1]
  DualSoilC32_42470 [BFP12168.1]
  DualSoilC32_19520 (fragment) [BFP09873.1]
  DualSoilC32_06530 [BFP08574.1]
GH4
  DualSoilC32_30850 [BFP11006.1]
GH13
  DualSoilC32_08890 [BFP08810.1]
  DualSoilC32_08930 (MalZ) [BFP08814.1]
  DualSoilC32_42390 (Tres_2) [BFP12160.1]
  DualSoilC32_08830 [BFP08804.1]
  DualSoilC32_32110 [BFP11132.1]
  DualSoilC32_02740 [BFP08195.1]
  DualSoilC32_30920 (TreY) [BFP11013.1]
  DualSoilC32_08840 (Tres_1) [BFP08805.1]
GH15
  DualSoilC32_39090 (Otsb_2) [BFP11830.1]
  DualSoilC32_41310 [BFP12052.1]
GH16+CBM13
  DualSoilC32_07720 [BFP08693.1]
GH20
  DualSoilC32_09060 [BFP08827.1]
GH25
  DualSoilC32_28520 [BFP10773.1]
GH26
  DualSoilC32_07690 [BFP08690.1]
  DualSoilC32_33660 [BFP11287.1]
GH28
  DualSoilC32_34000 (fragment) [BFP11321.1]
  DualSoilC32_40050 [BFP11926.1]
GH29
  DualSoilC32_39830 (fragment) [BFP11904.1]
  DualSoilC32_00550 [BFP07976.1]
  DualSoilC32_32710 [BFP11192.1]
GH30+CBM13+GH43
  DualSoilC32_10850 [BFP09006.1]
GH31+CBM51
  DualSoilC32_43290 [BFP12250.1]
GH32
  DualSoilC32_33210 [BFP11242.1]
  DualSoilC32_20750 [BFP09996.1]
  DualSoilC32_09330 (Levb_1) [BFP08854.1]
  DualSoilC32_20760 (Levb_2) [BFP09997.1]
  DualSoilC32_09320 [BFP08853.1]
  DualSoilC32_06950 [BFP08616.1]
  DualSoilC32_14110 [BFP09332.1]
GH33
  DualSoilC32_37080 [BFP11629.1]
  DualSoilC32_06420 [BFP08563.1]
GH35
  DualSoilC32_30230 [BFP10944.1]
  DualSoilC32_19170 [BFP09838.1]
  DualSoilC32_10990 [BFP09020.1]
GH36
  DualSoilC32_35220 [BFP11443.1]
GH38
  DualSoilC32_10070 [BFP08928.1]
GH42
  DualSoilC32_11600 [BFP09081.1]
  DualSoilC32_34640 [BFP11385.1]
  DualSoilC32_19340 [BFP09855.1]
GH43
  DualSoilC32_19490 [BFP09870.1]
  DualSoilC32_12670 [BFP09188.1]
  DualSoilC32_19530 [BFP09874.1]
GH43+CBMnc
  DualSoilC32_19570 (fragment) [BFP09878.1]
GH51
  DualSoilC32_02570 [BFP08178.1]
  DualSoilC32_06880 [BFP08609.1]
GH65
  DualSoilC32_03720 [BFP08293.1]
GH68
  DualSoilC32_14120 [BFP09333.1]
GH76
  DualSoilC32_07460 [BFP08667.1]
GH78
  DualSoilC32_19500 (fragment) [BFP09871.1]
  DualSoilC32_19560 [BFP09877.1]
GH91
  DualSoilC32_07000 [BFP08621.1]
  DualSoilC32_06930 [BFP08614.1]
GH101+CBM51+CBM51
  DualSoilC32_14710 [BFP09392.1]
GH154
  DualSoilC32_32720 [BFP11193.1]
GH171
  DualSoilC32_42460 [BFP12167.1]
GH176
  DualSoilC32_05150 [BFP08436.1]
  DualSoilC32_06910 [BFP08612.1]
GH184
  DualSoilC32_43730 [BFP38128.1]
  DualSoilC32_29930 [BFP10914.1]
GHnc
  DualSoilC32_13650 [BFP09286.1]
  DualSoilC32_07930 [BFP08714.1]
  DualSoilC32_01040 [BFP08025.1]
GT1
  DualSoilC32_01700 [BFP08091.1]
GT2
  DualSoilC32_06310 [BFP08552.1]
  DualSoilC32_28620 [BFP10783.1]
  DualSoilC32_35790 [BFP11500.1]
  DualSoilC32_10280 [BFP08949.1]
  DualSoilC32_36130 [BFP11534.1]
  DualSoilC32_23320 [BFP10253.1]
  DualSoilC32_03240 [BFP08245.1]
  DualSoilC32_36730 [BFP11594.1]
  DualSoilC32_31250 [BFP11046.1]
  DualSoilC32_07710 [BFP08692.1]
  DualSoilC32_42340 [BFP12155.1]
  DualSoilC32_27340 [BFP10655.1]
  DualSoilC32_00050 [BFP07926.1]
  DualSoilC32_34050 [BFP11326.1]
  DualSoilC32_28570 [BFP10778.1]
  DualSoilC32_44960 [BFP38251.1]
  DualSoilC32_07920 [BFP08713.1]
GT4
  DualSoilC32_24010 [BFP10322.1]
  DualSoilC32_34020 (fragment) [BFP11323.1]
  DualSoilC32_07840 [BFP08705.1]
  DualSoilC32_30870 (MshA) [BFP11008.1]
  DualSoilC32_12160 [BFP09137.1]
  DualSoilC32_22830 (GlgA) (fragment) [BFP10204.1]
  DualSoilC32_01260 [BFP08047.1]
  DualSoilC32_15140 [BFP09435.1]
  DualSoilC32_34040 [BFP11325.1]
  DualSoilC32_33510 (fragment) [BFP11272.1]
  DualSoilC32_23000 [BFP10221.1]
  DualSoilC32_33500 (fragment) [BFP11271.1]
  DualSoilC32_33490 (fragment) [BFP11270.1]
  DualSoilC32_06900 [BFP08611.1]
GT9
  DualSoilC32_01220 [BFP08043.1]
  DualSoilC32_01240 [BFP08045.1]
  DualSoilC32_01300 [BFP08051.1]
GT20
  DualSoilC32_09090 [BFP08830.1]
GT26
  DualSoilC32_27350 [BFP10656.1]
GT26+GT2
  DualSoilC32_23060 [BFP10227.1]
GT28
  DualSoilC32_17270 (MurG) [BFP09648.1]
GT35
  DualSoilC32_08820 [BFP08803.1]
GT39
  DualSoilC32_13580 [BFP09279.1]
GT51
  DualSoilC32_35290 [BFP11450.1]
  DualSoilC32_35860 [BFP11507.1]
GT87
  DualSoilC32_32260 [BFP11147.1]
  DualSoilC32_32360 [BFP11157.1]
GT119
  DualSoilC32_17260 (FtsW) [BFP09647.1]
  DualSoilC32_00210 (RodA) [BFP07942.1]
GTnc
  DualSoilC32_01250 [BFP08046.1]
  DualSoilC32_23050 [BFP10226.1]
  DualSoilC32_35950 [BFP11516.1]
  DualSoilC32_22990 [BFP10220.1]
  DualSoilC32_13450 [BFP09266.1]
PL8
  DualSoilC32_35760 [BFP11497.1]
  DualSoilC32_32780 [BFP11199.1]
PL11
  DualSoilC32_36060 (RhgX) [BFP11527.1]
CE7
  DualSoilC32_34560 [BFP11377.1]
CE9
  DualSoilC32_27170 [BFP10638.1]
CE14
  DualSoilC32_13210 (McA) [BFP09242.1]
  DualSoilC32_29230 [BFP10844.1]
CBM48+GH13
  DualSoilC32_08790 (Glgx_1) [BFP08800.1]
  DualSoilC32_08850 [BFP08806.1]
  DualSoilC32_30910 (TreZ) [BFP11012.1]
  DualSoilC32_30930 (Glgx_2) [BFP11014.1]
CBM50
  DualSoilC32_32180 [BFP11139.1]
  DualSoilC32_16180 [BFP09539.1]
  DualSoilC32_33970 [BFP11318.1]
CBM50+CBM50+CBM50+GH23
  DualSoilC32_17100 [BFP09631.1]

This is Arthrobacter sp. DualSoilC32.